Organism: Staphylococcus lloydii. Proteins placed by automatic annotation (unreviewed entries).

Other members. Genes: dltB (ISP08_09255, A0A7T1AYN8), dltC (ISP08_09250, A0A7T1AYS1), ltaS (ISP08_10165, A0A7T1AYZ7), dltD (ISP08_09245, A0A7T1F8T0)

Pathway: lipoteichoic acid biosynthesis (cell wall biogenesis) in Staphylococcus lloydii.
